A KEGG organism pathway
Organism: Drepanopeziza brunnea (Eukaryotes > Fungi > Ascomycetes > Leotiomycetes)
Genes are placed on KEGG's reference pathway by orthology. The organism may not use every step.

## Reaction sequence 1
1) L-Glutamate => gamma-L-Glutamyl-L-cysteine. ATP + L-Glutamate + L-Cysteine <=> ADP + Orthophosphate + gamma-L-Glutamyl-L-cysteine (R00894, EC 6.3.2.2). Catalysed by glutamate---cysteine ligase catalytic subunit: MBM_02206; glutamate---cysteine ligase regulatory subunit: MBM_00495.
2) gamma-L-Glutamyl-L-cysteine => Glutathione. ATP + gamma-L-Glutamyl-L-cysteine + Glycine <=> ADP + Orthophosphate + Glutathione (R00497, EC 6.3.2.3). Catalysed by glutathione synthase: MBM_02357.

## Further reactions
5-Oxoproline => L-Glutamate. ATP + 5-Oxoproline + 2 H2O <=> ADP + Orthophosphate + L-Glutamate (R00251, EC 3.5.2.9). Catalysed by 5-oxoprolinase (ATP-hydrolysing): MBM_07985.
NADPH + Glutathione disulfide => NADP+ + Glutathione. 2 Glutathione + NADP+ <=> Glutathione disulfide + NADPH + H+ (R00115, EC 1.8.1.7). Catalysed by glutathione reductase (NADPH): MBM_04960.
Glutathione => Cys-Gly + L-Glutamate. Glutathione + H2O <=> Cys-Gly + L-Glutamate (R00494, EC 3.4.19.13). Catalysed by gamma-glutamyltranspeptidase / glutathione hydrolase: MBM_03562, MBM_04995, MBM_07031.
Cys-Gly => Glycine + L-Cysteine. Cys-Gly + H2O <=> L-Cysteine + Glycine (R00899, EC 3.4.13.-). Catalysed by Cys-Gly metallodipeptidase DUG1: MBM_05073.
Glutathione + L-Amino acid => (5-L-Glutamyl)-L-amino acid + Cys-Gly. Glutathione + L-Amino acid <=> Cys-Gly + (5-L-Glutamyl)-L-amino acid (R01262, EC 2.3.2.2). Catalysed by gamma-glutamyltranspeptidase / glutathione hydrolase: MBM_03562, MBM_04995, MBM_07031.
RX + Glutathione => R-S-Glutathione. RX + Glutathione <=> Halide + R-S-Glutathione (R03522, EC 2.5.1.18). Catalysed by glutathione S-transferase: MBM_00178, MBM_00392, MBM_02938, MBM_04041, MBM_04169, MBM_04365, MBM_05847, MBM_07038, MBM_08851; glutathione S-transferase kappa 1: MBM_04889.
R-S-Glutathione => R-S-Cysteinylglycine + L-Glutamate. R-S-Glutathione + H2O <=> R-S-Cysteinylglycine + L-Glutamate (R03916, EC 2.3.2.2). Catalysed by gamma-glutamyltranspeptidase / glutathione hydrolase: MBM_03562, MBM_04995, MBM_07031.
R-S-Cysteinylglycine => S-Substituted L-cysteine + Glycine. R-S-Cysteinylglycine + H2O <=> S-Substituted L-cysteine + Glycine (R04951, EC 3.4.13.-). Catalysed by Cys-Gly metallodipeptidase DUG1: MBM_05073.
Glutathione <=> Cys-Gly + 5-Oxoproline (R11861, EC 4.3.2.7). Catalysed by glutathione-specific gamma-glutamylcyclotransferase: MBM_02517.
Glutathione => Glutathione disulfide. 2 Glutathione + ROOH <=> Glutathione disulfide + H2O + ROH (R12578, EC 1.11.1.27). Catalysed by glutaredoxin/glutathione-dependent peroxiredoxin: MBM_02373, MBM_08736.
Tryparedoxin => Tryparedoxin disulfide. 2'-Deoxyribonucleoside diphosphate + Tryparedoxin disulfide + H2O <=> Ribonucleoside diphosphate + Tryparedoxin (R08363, EC 1.17.4.1). Catalysed by ribonucleoside-diphosphate reductase subunit M1: MBM_05003; ribonucleoside-diphosphate reductase subunit M2: MBM_01126.
Trypanothione => Trypanothione disulfide. 2'-Deoxyribonucleoside diphosphate + Trypanothione disulfide + H2O <=> Ribonucleoside diphosphate + Trypanothione (R08364, EC 1.17.4.1). Catalysed by ribonucleoside-diphosphate reductase subunit M1: MBM_05003; ribonucleoside-diphosphate reductase subunit M2: MBM_01126.
NADP+ => NADPH. Isocitrate + NADP+ <=> 2-Oxoglutarate + CO2 + NADPH + H+ (R00267, EC 1.1.1.42). Catalysed by isocitrate dehydrogenase: MBM_07906.
NADP+ => NADPH. 6-Phospho-D-gluconate + NADP+ <=> D-Ribulose 5-phosphate + CO2 + NADPH + H+ (R01528, EC 1.1.1.44). Catalysed by 6-phosphogluconate dehydrogenase: MBM_01379.
NADP+ => NADPH. beta-D-Glucose 6-phosphate + NADP+ <=> D-Glucono-1,5-lactone 6-phosphate + NADPH + H+ (R02736, EC 1.1.1.363, 1.1.1.49). Catalysed by glucose-6-phosphate 1-dehydrogenase: MBM_02563.
L-Ornithine => Putrescine. L-Ornithine <=> Putrescine + CO2 (R00670, EC 4.1.1.17). Catalysed by ornithine decarboxylase: MBM_07792.
Putrescine => Spermidine. S-Adenosylmethioninamine + Putrescine <=> 5'-Methylthioadenosine + Spermidine (R01920, EC 2.5.1.16). Catalysed by spermidine synthase: MBM_05335.
Cadaverine => Aminopropylcadaverine. S-Adenosylmethioninamine + Cadaverine <=> 5'-Methylthioadenosine + Aminopropylcadaverine (R08359, EC 2.5.1.16). Catalysed by spermidine synthase: MBM_05335.

The pathway described above: Glutathione metabolism - Drepanopeziza brunnea
KEGG pathway mbe00480
Class: Metabolism > Metabolism of other amino acids

## Modules complete in this genome
Glutathione biosynthesis, glutamate => glutathione (M00118)
